# Benzoate degradation - Thermomicrobium roseum
KEGG pathway tro00362
Organism: Thermomicrobium roseum (Prokaryotes > Bacteria > Thermomicrobiota > Thermomicrobium)
Derived from the reference map by orthology, which does not show that the pathway is active here.
Only part of this genome's gene assignments is listed here.
Class: Metabolism > Xenobiotics biodegradation and metabolism

[Reactions]
Cyclohexane-1-carboxylate => trans-4-Hydroxycyclohexanecarboxylate. Cyclohexane-1-carboxylate + 2 Reduced ferredoxin + Oxygen + 2 H+ <=> trans-4-Hydroxycyclohexanecarboxylate + 2 Oxidized ferredoxin + H2O (R13327, EC 1.14.15.40). Catalysed by 3-phenylpropionate/trans-cinnamate dioxygenase ferredoxin reductase component: trd_A0836.
Catechol => 2-Hydroxymuconate semialdehyde. Catechol + Oxygen <=> 2-Hydroxymuconate semialdehyde (R00816, EC 1.13.11.2). Catalysed by catechol 2,3-dioxygenase: trd_A0327, trd_A0934; catechol 2,3-dioxygenase: trd_1850.
2-Hydroxymuconate semialdehyde => 2-Hydroxy-2,4-pentadienoate. 2-Hydroxy-2,4-pentadienoate + Formate <=> 2-Hydroxymuconate semialdehyde + H2O (R02604, EC 3.7.1.9). Catalysed by 2-hydroxymuconate-semialdehyde hydrolase: trd_1390.
2-Hydroxy-2,4-pentadienoate => 4-Hydroxy-2-oxopentanoate. 2-Hydroxy-2,4-pentadienoate + H2O <=> 4-Hydroxy-2-oxopentanoate (R02601, EC 4.2.1.80). Catalysed by 2-keto-4-pentenoate hydratase: trd_1387.
4-Hydroxy-2-oxopentanoate => Acetaldehyde + Pyruvate. Acetaldehyde + Pyruvate <=> 4-Hydroxy-2-oxopentanoate (R00750, EC 4.1.3.39). Catalysed by 4-hydroxy 2-oxovalerate aldolase: trd_1392.
Acetaldehyde <=> Acetyl-CoA. Acetaldehyde + CoA + NAD+ <=> Acetyl-CoA + NADH + H+ (R00228, EC 1.2.1.10). Catalysed by acetaldehyde dehydrogenase: trd_1393.
2-Hydroxymuconate <=> gamma-Oxalocrotonate (R03966, EC 5.3.2.6). Catalysed by 4-oxalocrotonate tautomerase: trd_1389.
3-Oxoadipate => 3-Oxoadipyl-CoA. Succinyl-CoA + 3-Oxoadipate <=> Succinate + 3-Oxoadipyl-CoA (R02990, EC 2.8.3.6). Catalysed by 3-oxoadipate CoA-transferase, alpha subunit: trd_0303.
Parapyruvate => Pyruvate. Parapyruvate <=> 2 Pyruvate (R00008, EC 4.1.3.17). Catalysed by 4-hydroxy-4-methyl-2-oxoglutarate aldolase: trd_0905.
3-Hydroxypimeloyl-CoA => 3-Oxopimeloyl-CoA. 3-Hydroxypimeloyl-CoA + NAD+ <=> 3-Oxopimeloyl-CoA + NADH + H+ (R05305, EC 1.1.1.35). Catalysed by 3-hydroxyacyl-CoA dehydrogenase: trd_A0098.
Acetoacetyl-CoA => Acetyl-CoA. 2 Acetyl-CoA <=> CoA + Acetoacetyl-CoA (R00238, EC 2.3.1.9). Catalysed by acetyl-CoA C-acetyltransferase: trd_0712.
Glutaryl-CoA => Glutaconyl-1-CoA. Glutaryl-CoA + Acceptor <=> Glutaconyl-1-CoA + Reduced acceptor (R05579, EC 1.3.99.32). Catalysed by glutaryl-CoA dehydrogenase (non-decarboxylating): trd_0039.
(1E)-4-Oxobut-1-ene-1,2,4-tricarboxylate => 4-Carboxy-4-hydroxy-2-oxoadipate. 4-Carboxy-4-hydroxy-2-oxoadipate <=> (1E)-4-Oxobut-1-ene-1,2,4-tricarboxylate + H2O (R04478, EC 4.2.1.83). Catalysed by 4-oxalomesaconate hydratase: trd_0904.
4-Carboxy-4-hydroxy-2-oxoadipate <=> Oxaloacetate + Pyruvate (R00350, EC 4.1.3.17). Catalysed by 4-hydroxy-4-methyl-2-oxoglutarate aldolase: trd_0905.
3-Sulfocatechol => 2-Hydroxymuconate. 3-Sulfocatechol + Oxygen + H2O <=> 2-Hydroxymuconate + Sulfite (R07795, EC 1.13.11.2). Catalysed by catechol 2,3-dioxygenase: trd_A0327, trd_A0934; catechol 2,3-dioxygenase: trd_1850.

[Modules complete in this genome]
Catechol meta-cleavage, catechol => acetyl-CoA / 4-methylcatechol => propanoyl-CoA (M00569)
